Cell cycle organisation > mitosis and meiosis > meiotic recombination > meiotic double strand break processing
Oryza alta, MapMan bin assignment (PLAZA 5.0)

Identifier: 13.3.5.3
Parent bin: Cell cycle organisation > mitosis and meiosis > meiotic recombination
Child terms with annotated genes: Cell cycle organisation > mitosis and meiosis > meiotic recombination > meiotic double strand break processing > MRE11-RAD50-NBS1 (MRN) complex (7); Cell cycle organisation > mitosis and meiosis > meiotic recombination > meiotic double strand break processing > regulatory protein for RAD50 nuclear import (PHS1) (2); Cell cycle organisation > mitosis and meiosis > meiotic recombination > meiotic double strand break processing > ssDNA endonuclease (COM1/SAE2) (3)

Cell cycle organisation > mitosis and meiosis > meiotic recombination > meiotic double strand break processing > MRE11-RAD50-NBS1 (MRN) complex (7):
GWHGAZTO009116, GWHGAZTO018541, GWHGAZTO031677, GWHGAZTO045704, GWHGAZTO046926, GWHGAZTO061452, GWHGAZTO061453

Cell cycle organisation > mitosis and meiosis > meiotic recombination > meiotic double strand break processing > regulatory protein for RAD50 nuclear import (PHS1) (2):
- GWHGAZTO038584
- GWHGAZTO087289

Cell cycle organisation > mitosis and meiosis > meiotic recombination > meiotic double strand break processing > ssDNA endonuclease (COM1/SAE2) (3):
GWHGAZTO088374, GWHGAZTO039641, GWHGAZTO088373
